A KEGG organism pathway
Organism: Nocardiopsis alba (Prokaryotes > Bacteria > Actinomycetota > Nocardiopsis)
Derived from the reference map by orthology, which does not show that the pathway is active here.
Only part of this genome's gene assignments is listed here.

## Genes
B005_0961: putative peptidyl-prolyl cis-trans isomerase A domain protein [K03767; EC 5.2.1.8]

The pathway described above: Viral life cycle - HIV-1 - Nocardiopsis alba
KEGG pathway nal03250
Class: Genetic Information Processing > Information processing in viruses
